Organism: Myroides guanonis. Proteins placed by automatic annotation (unreviewed entries).

Sub-pathway: IMP from 5-formamido-1-(5-phospho-D-ribosyl)imidazole-4-carboxamide
Step 1 of 1: IMP cyclohydrolase (EC 3.5.4.10); phosphoribosylaminoimidazolecarboxamide formyltransferase (EC 2.1.2.3). Genes: purH (SAMN04487893_103143, A0A1I3NN91)
  IMP + H2O = 5-formamido-1-(5-phospho-D-ribosyl)imidazole-4-carboxamide [RHEA:18445]
  (6R)-10-formyltetrahydrofolate + 5-amino-1-(5-phospho-beta-D-ribosyl)imidazole-4-carboxamide = 5-formamido-1-(5-phospho-D-ribosyl)imidazole-4-carboxamide + (6S)-5,6,7,8-tetrahydrofolate [RHEA:22192]

Sub-pathway: N(1)-(5-phospho-D-ribosyl)glycinamide from 5-phospho-alpha-D-ribose 1-diphosphate
Step 2 of 2: phosphoribosylamine--glycine ligase (EC 6.3.4.13). Genes: purD (SAMN04487893_10862, A0A1I3RJ69)
  5-phospho-beta-D-ribosylamine + glycine + ATP = N(1)-(5-phospho-beta-D-ribosyl)glycinamide + ADP + phosphate + H(+) [RHEA:17453]

Sub-pathway: N(2)-formyl-N(1)-(5-phospho-D-ribosyl)glycinamide from N(1)-(5-phospho-D-ribosyl)glycinamide (10-formyl THF route)
Step 1 of 1: phosphoribosylglycinamide formyltransferase 1 (EC 2.1.2.2). Genes: purN (SAMN04487893_102193, A0A1I3MLW2)
  N(1)-(5-phospho-beta-D-ribosyl)glycinamide + (6R)-10-formyltetrahydrofolate = N(2)-formyl-N(1)-(5-phospho-beta-D-ribosyl)glycinamide + (6S)-5,6,7,8-tetrahydrofolate + H(+) [RHEA:15053]

Sub-pathway: 5-amino-1-(5-phospho-D-ribosyl)imidazole from N(2)-formyl-N(1)-(5-phospho-D-ribosyl)glycinamide
Step 1 of 2: phosphoribosylformylglycinamidine synthase (EC 6.3.5.3). Genes: purL (SAMN04487893_10960, A0A1I3RYG7)
  N(2)-formyl-N(1)-(5-phospho-beta-D-ribosyl)glycinamide + L-glutamine + ATP + H2O = 2-formamido-N(1)-(5-O-phospho-beta-D-ribosyl)acetamidine + L-glutamate + ADP + phosphate + H(+) [RHEA:17129]
Step 2 of 2: phosphoribosylformylglycinamidine cyclo-ligase (EC 6.3.3.1). Genes: SAMN04487893_107109 (A0A1I3R945)
  2-formamido-N(1)-(5-O-phospho-beta-D-ribosyl)acetamidine + ATP = 5-amino-1-(5-phospho-beta-D-ribosyl)imidazole + ADP + phosphate + H(+) [RHEA:23032]

Sub-pathway: 5-amino-1-(5-phospho-D-ribosyl)imidazole-4-carboxylate from 5-amino-1-(5-phospho-D-ribosyl)imidazole (N5-CAIR route)
Step 1 of 2: 5-(carboxyamino)imidazole ribonucleotide synthase (EC 6.3.4.18). Genes: purK (SAMN04487893_10267, A0A1I3M8J7)
  5-amino-1-(5-phospho-beta-D-ribosyl)imidazole + hydrogencarbonate + ATP = 5-carboxyamino-1-(5-phospho-D-ribosyl)imidazole + ADP + phosphate + 2 H(+) [RHEA:19317]
Step 2 of 2: 5-(carboxyamino)imidazole ribonucleotide mutase (EC 5.4.99.18). Genes: purE (SAMN04487893_10268, A0A1I3M8N0)
  5-carboxyamino-1-(5-phospho-D-ribosyl)imidazole + H(+) = 5-amino-1-(5-phospho-D-ribosyl)imidazole-4-carboxylate [RHEA:13193]

Sub-pathway: 5-amino-1-(5-phospho-D-ribosyl)imidazole-4-carboxamide from 5-amino-1-(5-phospho-D-ribosyl)imidazole-4-carboxylate
Step 1 of 2: phosphoribosylaminoimidazolesuccinocarboxamide synthase (EC 6.3.2.6). Genes: purC (SAMN04487893_10931, A0A1I3RWR8), purC (SAMN04487893_11621, A0A1I3U5P8)
  5-amino-1-(5-phospho-D-ribosyl)imidazole-4-carboxylate + L-aspartate + ATP = (2S)-2-[5-amino-1-(5-phospho-beta-D-ribosyl)imidazole-4-carboxamido]succinate + ADP + phosphate + 2 H(+) [RHEA:22628]
Step 2 of 2: adenylosuccinate lyase (EC 4.3.2.2). Genes: SAMN04487893_1159 (A0A1I3TVX3)
  N(6)-(1,2-dicarboxyethyl)-AMP = fumarate + AMP [RHEA:16853]
  (2S)-2-[5-amino-1-(5-phospho-beta-D-ribosyl)imidazole-4-carboxamido]succinate = 5-amino-1-(5-phospho-beta-D-ribosyl)imidazole-4-carboxamide + fumarate [RHEA:23920]

Pathway: IMP biosynthesis via de novo pathway (purine metabolism) in Myroides guanonis.
